Organism: Solanum tuberosum
Source: MapMan bin assignment (PLAZA 5.0)

Genes assigned to this bin (2):
- LOC102579048 (polygalacturonate 4-alpha-galacturonosyltransferase-like)
- LOC102602542 (polygalacturonate 4-alpha-galacturonosyltransferase)

MapMan bin: Cell wall organisation > pectin > homogalacturonan > biosynthesis > GAUT1:GAUT7 galacturonosyltransferase heterodimer > component GAUT1
Identifier: 21.3.1.1.1.1
Parent bin: Cell wall organisation > pectin > homogalacturonan > biosynthesis > GAUT1:GAUT7 galacturonosyltransferase heterodimer
